Aromatic Compound degradation in Microbacterium azadirachtae ARN176
Subsystem of EMBL GEMs Microbacterium azadirachtae ARN176, a genome-scale metabolic model of Microbacterium azadirachtae ARN176. It holds 7 reactions and 4 genes.
The model file names no subsystems; reactions are grouped by the subsystem or pathway that their identifiers have in BiGG, VMH, KEGG or MetaCyc, so a group may be only a fragment of its pathway.

1. Benzyl alcohol dehydrogenase (BZALDH), EC 1.1.1.90
   NAD+ + Benzyl alcohol <=> H+ + NADH + Benzaldehyde  (cytosol)
   Genes: WP_045270826.1

2. Benzaldehyde dehydrogenase (BZDH), EC 1.2.1.29
   H2O + NAD+ + Benzaldehyde => 2 H+ + NADH + Benzoate  (cytosol)
   Genes: WP_045270757.1 or WP_045272756.1

3. Benzoate CoA ligase (BCOALIG), EC 6.2.1.25
   ATP + CoA + 4 H+ + Benzoate => AMP + Diphosphate + Benzoyl-CoA  (cytosol)
   Genes: WP_045272026.1

4. Succinyl:benzoate CoA transferase (SUCBZT1)
   4 H+ + Succinyl-CoA + Benzoate <=> Succinate + Benzoyl-CoA  (cytosol)

5. Succinyl:4-hydroxybenzoate CoA transferase (SUCBZT2)
   4-Hydroxybenzoate + Succinyl-CoA <=> Succinate + 4 hydroxybenoyl CoA  (cytosol)

6. VNDH 2 (VNDH_2), EC 1.2.1.64
   H2O + NAD+ + 4-Hydroxybenzaldehyde => 4-Hydroxybenzoate + 2 H+ + NADH  (cytosol)
   Genes: WP_045272756.1

7. 4-hydroxybenzoate--coenzyme A ligase (BCOALIG2), EC 6.2.1.27
   4-Hydroxybenzoate + ATP + CoA => AMP + Diphosphate + 4 hydroxybenoyl CoA  (cytosol)
   Genes: WP_045272026.1